MapMan bin: Protein homeostasis > ubiquitin-proteasome system > membrane-associated protein degradation > ER-associated protein degradation (ERAD) > substrate extraction
Species: Olea europaea
Database: MapMan bin assignment (PLAZA 5.0)
Identifier: 19.2.4.2.2
Parent bin: Protein homeostasis > ubiquitin-proteasome system > membrane-associated protein degradation > ER-associated protein degradation (ERAD)
Child terms with annotated genes: Protein homeostasis > ubiquitin-proteasome system > membrane-associated protein degradation > ER-associated protein degradation (ERAD) > substrate extraction > substrate-to-CDC48 bridging factor (PUX1) (2); Protein homeostasis > ubiquitin-proteasome system > membrane-associated protein degradation > ER-associated protein degradation (ERAD) > substrate extraction > membrane protein retrotranslocase (DFM1) (6)

Protein homeostasis > ubiquitin-proteasome system > membrane-associated protein degradation > ER-associated protein degradation (ERAD) > substrate extraction > substrate-to-CDC48 bridging factor (PUX1) (2):
- Oeu050430.2
- Oeu058758.2

Protein homeostasis > ubiquitin-proteasome system > membrane-associated protein degradation > ER-associated protein degradation (ERAD) > substrate extraction > membrane protein retrotranslocase (DFM1) (6):
Oeu002727.1, Oeu018245.1, Oeu060870.1, Oeu060867.1, Oeu054374.1, Oeu063906.1
